# Nitrotoluene degradation - Achromobacter insolitus
KEGG pathway ais00633
Organism: Achromobacter insolitus (Prokaryotes > Bacteria > Betaproteobacteria > Achromobacter)
Genes are placed on KEGG's reference pathway by orthology. The organism may not use every step.
Class: Metabolism > Xenobiotics biodegradation and metabolism

## Reactions
  Trinitrotoluene => 4-Hydroxylamino-2,6-dinitrotoluene. Trinitrotoluene + 2 NADPH + 2 H+ <=> 4-Hydroxylamino-2,6-dinitrotoluene + 2 NADP+ + H2O (R08014, EC 1.-.-.-). Catalysed by N-ethylmaleimide reductase: BUW96_08155.
  Trinitrotoluene => 4-Hydroxylamino-2,6-dinitrotoluene. Trinitrotoluene + 2 NADH + 2 H+ <=> 4-Hydroxylamino-2,6-dinitrotoluene + 2 NAD+ + H2O (R08017, EC 1.-.-.-). Catalysed by N-ethylmaleimide reductase: BUW96_08155.
  Trinitrotoluene => 2-Hydroxylamino-4,6-dinitrotoluene. Trinitrotoluene + 2 NADH + 2 H+ <=> 2-Hydroxylamino-4,6-dinitrotoluene + 2 NAD+ + H2O (R08042, EC 1.-.-.-). Catalysed by N-ethylmaleimide reductase: BUW96_08155.
  2,4-Dinitrotoluene => 4-Methyl-5-nitrocatechol. 2,4-Dinitrotoluene + NADH + Oxygen + H+ <=> 4-Methyl-5-nitrocatechol + NAD+ + Nitrite (R09233, EC 1.14.12.24). Catalysed by naphthalene 1,2-dioxygenase ferredoxin component: BUW96_21025.
